Organism: Natrarchaeobaculum aegyptiacum. Proteins placed by automatic annotation (unreviewed entries).

Member: pyruvate, water dikinase (EC 2.7.9.2). Genes: B1756_02595 (A0A2Z2HUP9), B1756_06560 (A0A2Z2I022)
  pyruvate + ATP + H2O = phosphoenolpyruvate + AMP + phosphate + 2 H(+) [RHEA:11364]
Member: glucose-6-phosphate isomerase (EC 5.3.1.9). Genes: pgi (B1756_05625, A0A2Z2HT46)
  alpha-D-glucose 6-phosphate = beta-D-fructose 6-phosphate [RHEA:11816]
Member: triose-phosphate isomerase (EC 5.3.1.1). Genes: tpiA (B1756_14750, A0A2Z2HUD9)
  D-glyceraldehyde 3-phosphate = dihydroxyacetone phosphate [RHEA:18585]
Member: phosphoenolpyruvate carboxykinase (ATP) (EC 4.1.1.49). Genes: B1756_16585 (A0A2Z2HWF6)
  oxaloacetate + ATP = phosphoenolpyruvate + ADP + CO2 [RHEA:18617]

Pathway: gluconeogenesis (carbohydrate biosynthesis) in Natrarchaeobaculum aegyptiacum.
